D-alanine biosynthesis in Seonamhaeicola algicola

Class: Amino-acid biosynthesis. Proteins placed by automatic annotation (unreviewed entries).

Sub-pathway: D-alanine from L-alanine
Step 1 of 1: alanine racemase (EC 5.1.1.1). Genes: alr (FUA26_03690, A0A5C7AXL2)
  L-alanine = D-alanine [RHEA:20249]
